One subsystem of EMBL GEMs Rhodococcus coprophilus NBRC 100603, a genome-scale metabolic model of Rhodococcus coprophilus NBRC 100603: 10 reactions and 8 genes.
The model file names no subsystems; reactions are grouped by the subsystem or pathway that their identifiers have in BiGG, VMH, KEGG or MetaCyc, so a group may be only a fragment of its pathway.

1. Toluene monooxygenase  pWW0, EC 1.14.13.-
   H+ + Nicotinamide adenine dinucleotide - reduced + O2 + P-methyltoluene => H2O + Nicotinamide adenine dinucleotide + 4-methylbenzyl alcohol  (cytosol)
   Genes: WP_072699451.1 and WP_072702964.1

2. Benzyl alcohol dehydrogenase, EC 1.1.1.90
   Nicotinamide adenine dinucleotide + 4-methylbenzyl alcohol => H+ + Nicotinamide adenine dinucleotide - reduced + P-methylbenzaldehyde  (cytosol)
   Genes: WP_072704926.1

3. Benzaldehyde dehydrogenase, EC 1.2.1.28, 1.2.1.3, 1.2.1.7
   H2O + Nicotinamide adenine dinucleotide + P-methylbenzaldehyde => 2 H+ + Nicotinamide adenine dinucleotide - reduced + P-toluate  (cytosol)

4. Benzoate 1 2 dioxygenase, EC 1.14.12.-
   H+ + Nicotinamide adenine dinucleotide - reduced + O2 + P-toluate => Nicotinamide adenine dinucleotide + Cis-1,2-Dihydroxy-4-methylcyclohexa-3,5-diene-1-carboxylate  (cytosol)
   Genes: WP_072700668.1 and WP_072700670.1

5. 1 2 dihydrodihydroxybenzoate dehydrogenase, EC 1.3.1.67
   Nicotinamide adenine dinucleotide + Cis-1,2-Dihydroxy-4-methylcyclohexa-3,5-diene-1-carboxylate => CO2 + Nicotinamide adenine dinucleotide - reduced + 4-Methylcatechol  (cytosol)
   Genes: WP_072700672.1

6. Catechol 2 3 dioxygenase, EC 1.13.11.2
   O2 + 4-Methylcatechol => H+ + 2-Hydroxy-5-methyl-cis,cis-muconic semialdehyde  (cytosol)

7. 2 hydroxymuconic semi aldehyde  p xylene, EC 3.7.1.9
   H2O + 2-Hydroxy-5-methyl-cis,cis-muconic semialdehyde => Formate + H+ + 2-Hydroxy-cis-hex-2,4-dienoate  (cytosol)
   Genes: WP_072700979.1

8. 2 oxopent 4 enoate hydratase p xylene, EC 4.2.1.132
   H2O + 2-Hydroxy-cis-hex-2,4-dienoate => 4-Hydroxy-2-oxohexanoic acid  (cytosol)

9. 4-hydroxy-2-oxopentanoate aldolase(p-xylene), EC 4.1.3.43
   4-Hydroxy-2-oxohexanoic acid => Propanal + Pyruvate  (cytosol)
   Genes: WP_072700838.1

10. Toluene monooxygenase  pWW0, EC 1.14.13, 1.14.13.
   H+ + Nicotinamide adenine dinucleotide - reduced + O2 + Toluene => H2O + Nicotinamide adenine dinucleotide + Benzyl alcohol  (cytosol)
   Genes: WP_072699451.1 and WP_072702964.1

Subsystem: Aromatic Compounds Degradation, Toluene Pathway